Folate transport and metabolism - Lentilactobacillus laojiaonis
KEGG pathway llao04981
Organism: Lentilactobacillus laojiaonis (Prokaryotes > Bacteria > Bacilli > Lentilactobacillus)
Derived from the reference map by orthology, which does not show that the pathway is active here.
Only part of this genome's gene assignments is listed here.
Class: Organismal Systems > Digestive system

## Genes
- LHL71_03350: dihydrofolate reductase [K00287; EC 1.5.1.3]
- LHL71_04230: serine hydroxymethyltransferase [K00600; EC 2.1.2.1]
- LHL71_02620: 5-formyltetrahydrofolate cyclo-ligase [K01934; EC 6.3.3.2]
